Target: Zscan12
Organism: Rattus norvegicus (translated from human by orthology)
Identifier: A0A0G2K4Z9

Regulation collected from pathway and interaction resources:
Binding partners, no direction known: A0A8I5ZPP3 [HINT, HuRI, IntAct; PMID 31403225, 32296183]; Mid2 [HuRI, IntAct; PMID 25416956, 32296183]